FMN biosynthesis in Weissella minor

Class: Cofactor biosynthesis. Proteins placed by automatic annotation (unreviewed entries).

Sub-pathway: FMN from riboflavin (ATP route)
Step 1 of 1: riboflavin kinase (EC 2.7.1.26); FAD synthase (EC 2.7.7.2). Genes: IV67_GL000700 (A0A0R2JIR0)
  riboflavin + ATP = FMN + ADP + H(+) [RHEA:14357]
  FMN + ATP + H(+) = FAD + diphosphate [RHEA:17237]
